Organism: Punica granatum
Source: MapMan bin assignment (PLAZA 5.0)

Genes assigned to this bin (8):
PGR031G2136, PGR031G2109, PGR031G0205, PGR044G0329, PGR042G3053, PGR042G3075, PGR102G0334, PGR004G2390

MapMan bin: Vesicle trafficking > endocytic trafficking > ubiquitylated cargo adaptation > ubiquitin adaptor protein (TOL)
Identifier: 22.4.3.1
Parent bin: Vesicle trafficking > endocytic trafficking > ubiquitylated cargo adaptation
